Organism: Magnolia biondii
Source: MapMan bin assignment (PLAZA 5.0)

Acids (22):
MBI02_g03072_MAGBIO, MBI03_g17131_MAGBIO, MBI03_g45406_MAGBIO, MBI05_g02644_MAGBIO, MBI07_g22390_MAGBIO, MBI08_g11776_MAGBIO, MBI09_g02151_MAGBIO, MBI10_g20272_MAGBIO, MBI13_g29520_MAGBIO, MBI13_g29604_MAGBIO, MBI13_g44546_MAGBIO, MBI14_g09012_MAGBIO, MBI14_g09013_MAGBIO, MBI14_g24308_MAGBIO, MBI16_g12466_MAGBIO, MBI16_g19905_MAGBIO, MBI17_g19523_MAGBIO, MBI17_g43655_MAGBIO, MBI18_g10579_MAGBIO, MBI19_g02942_MAGBIO, MBI19_g02946_MAGBIO, MBI19_g46697_MAGBIO

Histidine (15):
MBI02_g14218_MAGBIO, MBI04_g26974_MAGBIO, MBI05_g00183_MAGBIO, MBI06_g26001_MAGBIO, MBI06_g37250_MAGBIO, MBI07_g07565_MAGBIO, MBI07_g13955_MAGBIO, MBI10_g00735_MAGBIO, MBI10_g00756_MAGBIO, MBI10_g02378_MAGBIO, MBI10_g34770_MAGBIO, MBI10_g44229_MAGBIO, MBI17_g08343_MAGBIO, MBI17_g38771_MAGBIO, MBI17_g42088_MAGBIO

MapMan bin: Amino acid metabolism > biosynthesis > glutamate family
Identifier: 4.1.1
Parent bin: Amino acid metabolism > biosynthesis
Child terms with annotated genes: Amino acid metabolism > biosynthesis > glutamate family > glutamate-derived amino acids (22); Amino acid metabolism > biosynthesis > glutamate family > histidine (15)
